Organism: Actinidia chinensis
Source: MapMan bin assignment (PLAZA 5.0)

Genes assigned to this bin (6):
Actinidia05419, Actinidia05831, Actinidia18206, Actinidia24515, Actinidia31731, Actinidia34200

MapMan bin: RNA biosynthesis > organelle machinery > transcriptional regulation > basal transcription factor (Sigma)
Identifier: 15.6.2.1
Parent bin: RNA biosynthesis > organelle machinery > transcriptional regulation
